# Cytoskeleton in muscle cells - Trichomycterus rosablanca
KEGG pathway trn04820
Organism: Trichomycterus rosablanca (Eukaryotes > Animals > Fishes > Siluriformes)
Genes are placed on KEGG's reference pathway by orthology. The organism may not use every step.
Class: Cellular Processes > Cell motility

[Genes]
ampd2b (134318177): AMP deaminase [K01490; EC 3.5.4.6]
ampd1 (134318283): AMP deaminase [K01490; EC 3.5.4.6]
ampd3b (134323271): AMP deaminase [K01490; EC 3.5.4.6]
ampd3a (134331166): AMP deaminase [K01490; EC 3.5.4.6]
134329607: sodium/potassium-transporting ATPase subunit alpha-1-like [K01539; EC 7.2.2.13]
atp1b2b (134303144): sodium/potassium-transporting ATPase subunit beta [K01540]
atp1b1a (134316792): sodium/potassium-transporting ATPase subunit beta [K01540]
atp1b4 (134318892): sodium/potassium-transporting ATPase subunit beta [K01540]
atp1b1b (134328317): sodium/potassium-transporting ATPase subunit beta [K01540]
atp1b2a (134333173): sodium/potassium-transporting ATPase subunit beta [K01540]
atp1b3b (134334139): sodium/potassium-transporting ATPase subunit beta [K01540]
134303126: enolase 1/2/3 [K01689; EC 4.2.1.11]
eno2 (134305205): enolase 1/2/3 [K01689; EC 4.2.1.11]
eno1b (134316597): enolase 1/2/3 [K01689; EC 4.2.1.11]
eno3 (134333410): enolase 1/2/3 [K01689; EC 4.2.1.11]
eno1a (134333998): enolase 1/2/3 [K01689; EC 4.2.1.11]
fmn2b (134321178): formin 2 [K02184]
fmn2a (134325626): formin 2 [K02184]
daam1b (134320691): dishevelled associated activator of morphogenesis [K04512]
daam1a (134324923): dishevelled associated activator of morphogenesis [K04512]
daam2 (134325115): dishevelled associated activator of morphogenesis [K04512]
thbs3b (134303689): thrombospondin 2/3/4/5 [K04659]
thbs3a (134310766): thrombospondin 2/3/4/5 [K04659]
thbs2b (134321891): thrombospondin 2/3/4/5 [K04659]
thbs4b (134330119): thrombospondin 2/3/4/5 [K04659]
comp (134331620): thrombospondin 2/3/4/5 [K04659]
thbs4a (134335051): thrombospondin 2/3/4/5 [K04659]
dcn (134314766): decorin [K04660]
lama1 (134309858): laminin, alpha 1/2 [K05637]
lama2 (134320408): laminin, alpha 1/2 [K05637]
actb1 (134329436): actin beta/gamma 1 [K05692]
actb2 (134331361): actin beta/gamma 1 [K05692]
vcla (134314224): vinculin [K05700]
134321143: vinculin [K05700]
myl1 (134324573): myosin light chain 1 [K05738]
diaph1 (134316375): diaphanous 1 [K05740]
diaph2 (134319385): diaphanous 2 [K05741]
diaph3 (134331784): diaphanous 3 [K05745]
tnnc1b (134333164): troponin C, slow skeletal and cardiac muscles [K05865]
tnnc1a (134333283): troponin C, slow skeletal and cardiac muscles [K05865]
sptan1 (134330121): spectrin alpha, non-erythrocytic (fodrin) [K06114]
sptbn4a (134303076): spectrin beta, non-erythrocytic 1/4/5 [K06115]
134323508: spectrin beta, non-erythrocytic 1/4/5 [K06115]
sptbn5 (134325682): spectrin beta, non-erythrocytic 1/4/5 [K06115]
134326632: spectrin beta, non-erythrocytic 1/4/5 [K06115]
sptbn1 (134331424): spectrin beta, non-erythrocytic 1/4/5 [K06115]
col1a1a (134300158): collagen type I alpha [K06236]
col1a1b (134321199): collagen type I alpha [K06236]
col1a2 (134332420): collagen type I alpha [K06236]
134302251: collagen type IV alpha [K06237]
134302252: collagen type IV alpha [K06237]
col4a6 (134312365): collagen type IV alpha [K06237]
col4a5 (134312366): collagen type IV alpha [K06237]
col4a2 (134324651): collagen type IV alpha [K06237]
col4a1 (134324683): collagen type IV alpha [K06237]
col4a4 (134334105): collagen type IV alpha [K06237]
col4a3 (134334389): collagen type IV alpha [K06237]
col6a4a (134310671): collagen type VI alpha [K06238]
134314732: collagen type VI alpha [K06238]
134324026: collagen type VI alpha [K06238]
col6a2 (134331402): collagen type VI alpha [K06238]
col6a1 (134331787): collagen type VI alpha [K06238]
agrn (134333684): agrin [K06254]
hspg2 (134333288): basement membrane-specific heparan sulfate proteoglycan core protein [K06255]
dag1 (134301772): dystroglycan 1 [K06265]
134317831: dystroglycan 1 [K06265]
tln2b (134310323): talin [K06271]
tln1 (134332944): talin [K06271]
itga2b (134336156): integrin alpha 2B [K06476]
itga1 (134332126): integrin alpha 1 [K06480]
itga2.2 (134332385): integrin alpha 2 [K06481]
itga3a (134300276): integrin alpha 3 [K06482]
itga3b (134321564): integrin alpha 3 [K06482]
itga4 (134324326): integrin alpha 4 [K06483]
itga5 (134333737): integrin alpha 5 [K06484]
itga6a (134324748): integrin alpha 6 [K06485]
itga6b (134328227): integrin alpha 6 [K06485]
itgav (134324414): integrin alpha V [K06487]
itgb3b (134321716): integrin beta 3 [K06493]
itgb3a (134335912): integrin beta 3 [K06493]
itgb4 (134318472): integrin beta 4 [K06525]
itga7 (134301490): integrin alpha 7 [K06583]
itga8 (134300820): integrin alpha 8 [K06584]
itga9 (134314979): integrin alpha 9 [K06585]
itga10 (134310812): integrin alpha 10 [K06586]
itga11a (134304013): integrin alpha 11 [K06587]
itga11b (134321225): integrin alpha 11 [K06587]
itgb5 (134324704): integrin beta 5 [K06588]
itgb6 (134331107): integrin beta 6 [K06589]
itgb7 (134316616): integrin beta 7 [K06590]
itgb8 (134309169): integrin beta 8 [K06591]
fbn1 (134323243): fibrillin 1 [K06825]
nid2a (134325484): nidogen (entactin) [K06826]
nid1a (134331251): nidogen (entactin) [K06826]
dsg2.1 (134320030): desmoglein-2.1 [K07597]
dsc2l (134320664): desmocollin 2 [K07601]
134320871: desmocollin 2 [K07601]
viml (134302277): vimentin [K07606]
vim (134309944): vimentin [K07606]
vimr1 (134330673): vimentin [K07606]
desmb (134316460): desmin [K07610]
ngs (134323109): desmin [K07610]
desma (134323902): desmin [K07610]
lmnl3 (134331237): lamin B [K07611]
lmnb2 (134331924): lamin B [K07611]
lmnb1 (134332454): lamin B [K07611]
bgna (134318548): biglycan [K08118]
bgnb (134333315): biglycan [K08118]
col9a2 (134300900): collagen type IX alpha [K08131]
134309424: collagen type IX alpha [K08131]
col9a1b (134326332): collagen type IX alpha [K08131]
col9a1a (134331193): collagen type IX alpha [K08131]
col9a3 (134333213): collagen type IX alpha [K08131]
capn3a (134325767): calpain-3 [K08573; EC 3.4.22.54]
ank2b (134312247): ankyrin-2 [K09255]
ank2a (134326336): ankyrin-2 [K09255]
ank3b (134321120): ankyrin-3 [K09259]
134324909: ankyrin-3 [K09259]
134302776: tropomyosin 3 [K09290]
tpm3 (134329423): tropomyosin 3 [K09290]
134311272: cysteine and glycine-rich protein [K09377]
csrp1b (134316320): cysteine and glycine-rich protein [K09377]
csrp3 (134331912): cysteine and glycine-rich protein [K09377]
134303547: junction plakoglobin [K10056]
jupa (134331266): junction plakoglobin [K10056]
myl2a (134303659): myosin regulatory light chain 2 [K10351]
myh11a (134316754): myosin heavy chain 9/10/11/14 [K10352]
134316834: myosin heavy chain 9/10/11/14 [K10352]
myh10 (134316838): myosin heavy chain 9/10/11/14 [K10352]
134334113: myosin heavy chain 9/10/11/14 [K10352]
capza1a (134316893): F-actin-capping protein subunit alpha [K10364]
capza1b (134318222): F-actin-capping protein subunit alpha [K10364]
capzb (134301782): F-actin-capping protein subunit beta [K10365]
dmd (134329233): dystrophin [K10366]
tmod4 (134310797): tropomodulin [K10370]
tmod2 (134322998): tropomodulin [K10370]
tmod1 (134326096): tropomodulin [K10370]
134318725: troponin I, slow skeletal muscle-like [K10371]
tnnt1 (134335825): troponin T, slow skeletal muscle [K10372]
tpm1 (134310333): tropomyosin 1 [K10373]
tpma (134331955): tropomyosin 1 [K10373]
tpm2 (134332749): tropomyosin 2 [K10374]
tpm4b (134302408): tropomyosin 4 [K10375]
tpm4a (134331829): tropomyosin 4 [K10375]
dspa (134312564): desmoplakin [K10381]
dspb (134320536): desmoplakin [K10381]
134309894: plectin [K10388]
pleca (134332920): plectin [K10388]
trim55b (134300886): tripartite motif-containing protein 55 [K10654]
trim55a (134302299): tripartite motif-containing protein 55 [K10654]
trim101 (134333245): tripartite motif-containing protein 55 [K10654]
trim63a (134316440): tripartite motif-containing protein 63 [K10655; EC 2.3.2.27]
trim63b (134324204): tripartite motif-containing protein 63 [K10655; EC 2.3.2.27]
tnnc2.2 (134333138): troponin C, skeletal muscle [K12042]
134333144: troponin C, skeletal muscle [K12042]
134309780: troponin I, fast skeletal muscle-like [K12043]
134320182: troponin I, fast skeletal muscle-like isoform X1 [K12043]
tnnt2e (134315195): troponin T, cardiac muscle [K12045]
tnnt2b (134316734): troponin T, cardiac muscle [K12045]
tnnt2d (134319506): troponin T, cardiac muscle [K12045]
tnnt2c (134324173): troponin T, cardiac muscle [K12045]
tnnt3b (134303855): troponin T, fast skeletal muscle [K12046]
tnnt3a (134309735): troponin T, fast skeletal muscle [K12046]
acta1b (134314852): actin, alpha cardiac muscle [K12314]
acte1 (134319571): actin, alpha cardiac muscle [K12314]
actc2 (134320198): actin, alpha cardiac muscle [K12314]
actc1a (134320739): actin, alpha cardiac muscle [K12314]
134323513: actin, alpha cardiac muscle [K12314]
actc1b (134325858): actin, alpha cardiac muscle [K12314]
acta1a (134328275): actin, alpha cardiac muscle [K12314]
mybpc1 (134312301): myosin-binding protein C, slow-type [K12557]
mybpc2a (134300228): myosin-binding protein C, fast-type [K12558]
134310720: myosin-binding protein C, fast-type [K12558]
sgcd (134330210): delta-sarcoglycan [K12563]
sgcg (134334429): gamma-sarcoglycan [K12564]
sgca (134321603): alpha-sarcoglycan [K12565]
sgcb (134320603): beta-sarcoglycan [K12566]
ttn.2 (134324306): titin isoform X1 [K12567; EC 2.7.11.1]
ttn.1 (134324308): titin isoform X1 [K12567; EC 2.7.11.1]
mybpc3 (134304052): myosin-binding protein C, cardiac-type [K12568]
emd (134333712): emerin [K12569]
lmna (134310784): lamin A/C [K12641]
pkp2 (134312147): plakophilin 2 [K12642]
134303025: myosin light chain 4 [K12750]
myl4 (134309221): myosin light chain 4 [K12750]
cmlc1 (134335096): myosin light chain 4 [K12750]
myl7 (134318456): myosin regulatory light chain 7 [K12754]
myl9b (134316866): myosin regulatory light chain 9 [K12755]
myl9a (134333980): myosin regulatory light chain 9 [K12755]
mylpfa (134300265): fast skeletal myosin light chain 2 [K12758]
mylpfb (134322002): fast skeletal myosin light chain 2 [K12758]
elna (134302383): elastin [K14211]
fhl1a (134319350): four and a half LIM domains protein 1 [K14365]
fhl1b (134332299): four and a half LIM domains protein 1 [K14365]
fhl2a (134324745): four and a half LIM domains protein 2 [K14380]
sdc3 (134331904): syndecan 3 [K16337]
sdc4 (134316968): syndecan 4 [K16338]
thbs1b (134320115): thrombospondin 1 [K16857]
134325588: thrombospondin 1 [K16857]
fbln2 (134301860): fibulin-2 [K17307]
fbln1 (134321413): fibulin-1 [K17307]
obscnb (134309775): obscurin isoform X1 [K17531; EC 2.7.11.1]
obscna (134317971): obscurin [K17531; EC 2.7.11.1]
134309849: myosin-7-like isoform X1 [K17751]
neb (134323914): nebulin [K18267]
syne1a (134320779): nesprin-1 [K19326]
syne1b (134324955): nesprin-1 [K19326]
sun2 (134304099): SUN domain-containing protein 1/2 [K19347]
sun1a (134321547): SUN domain-containing protein 1/2 [K19347]
lbr (134319945): Delta14-sterol reductase (lamin-B receptor) [K19532; EC 1.3.1.70]
ldb3b (134321247): PDZ and LIM domain protein 5/6/7 [K19867]
pdlim5b (134332346): PDZ and LIM domain protein 5/6/7 [K19867]
pdlim7 (134335816): PDZ and LIM domain protein 5/6/7 [K19867]
tcap (134336145): telethonin [K19879]
actn3b (134312426): actinin alpha 2/3 [K21073]
134321162: actinin alpha 2/3 [K21073]
actn2b (134325772): actinin alpha 2/3 [K21073]
ankrd1b (134322100): ankyrin repeat domain-containing protein 1 [K21433]
ankrd1a (134325152): ankyrin repeat domain-containing protein 1 [K21433]
syne3 (134325289): nesprin-3 [K21761]
lmod1b (134301513): leiomodin [K22030]
lmod3 (134333540): leiomodin [K22030]
sspn (134323281): sarcospan [K22194]
fbn3 (134331178): fibrillin 2/3 [K23342]
134332120: fibrillin 2/3 [K23342]
pdlim1 (134314232): PDZ and LIM domain protein 1/2/3/4 [K23353]
pdlim2 (134318398): PDZ and LIM domain protein 1/2/3/4 [K23353]
pdlim3b (134319323): PDZ and LIM domain protein 1/2/3/4 [K23353]
pdlim3a (134326450): PDZ and LIM domain protein 1/2/3/4 [K23353]
pdlim4 (134330232): PDZ and LIM domain protein 1/2/3/4 [K23353]
sptbn2 (134303075): spectrin beta, non-erythrocytic 2 [K23932]
fmnl1b (134310936): formic-like protein [K23957]
fmnl2b (134317025): formic-like protein [K23957]
fmnl2a (134324399): formic-like protein [K23957]
fmnl3 (134333281): formic-like protein [K23957]
fmnl1a (134335847): formic-like protein [K23957]
134325656: inverted formin-2 [K23958]
snta1 (134316302): alpha-syntrophin [K24063]
sntb1 (134310844): beta-syntrophin [K24064]
sntb2 (134319197): beta-syntrophin [K24064]
134312304: synaptopodin-2 [K24066]
134301898: myosin heavy chain, fast skeletal muscle-like [K24220]
fhl3a (134310534): four and a half LIM domains protein 3 [K24414]
fhl3b (134335752): four and a half LIM domains protein 3 [K24414]
nrap (134321341): nebulin-related-anchoring protein [K24421]
mybphb (134316319): myosin-binding protein H [K24494]
myom3 (134301338): myomesin [K24495]
myom1a (134312214): myomesin [K24495]
myom1b (134312239): myomesin [K24495]
myom2b (134315045): myomesin [K24495]
myom2a (134331252): myomesin [K24495]
nebl (134302513): nebulette [K25865]
sgce (134332380): epsilon-sarcoglycan [K27061]
134326413: zeta-sarcoglycan [K27062]
xirp2a (134317062): xin actin-binding repeat-containing protein [K27381]
xirp2b (134324225): xin actin-binding repeat-containing protein [K27381]
ckma (134303715): creatine kinase M-type [K27382; EC 2.7.3.2]
zgc:172076 (134331753): creatine kinase M-type [K27382; EC 2.7.3.2]
ckmb (134334095): creatine kinase M-type [K27382; EC 2.7.3.2]
flncb (134314114): filamin-C [K27393]
134319208: filamin-C [K27393]
134301905: transmembrane protein 43 [K27488]
